1D-myo-inositol hexakisphosphate biosynthesis II (mammalian) in Chlorella ohadii
Subsystem of Chlorella Ohadii GEM (fayazsoleymani/c_ohadii_GEM), a genome-scale metabolic model of Chlorella ohadii. It holds 3 reactions and 3 genes.
The model file names no subsystems; reactions are grouped by the subsystem or pathway that their identifiers have in BiGG, VMH, KEGG or MetaCyc, so a group may be only a fragment of its pathway.

1. inositol 1,3,4-triphosphate 6 kinase;Ins(1,3,4)P3 6-kinase (2.7.1.133-RXN), EC 2.7.1.159
   ATP [cytoplasm] + D-myo-inositol (1,3,4)-trisphosphate [cytoplasm] + 3.03341e-05 prot_KAI7845135.1 [0] -> D-myo-inositol (1,3,4,6)-tetrakisphosphate [cytoplasm] + H+ [cytoplasm] + ADP [cytoplasm]
   Genes: KAI7837952.1

2. inositol 1,3,4,6-tetrakisphosphate 5-kinase;inositol-1,3,4,6-tetrakis phosphate 5-kinase;myo-inositol-1,3,4,6-tetrakisphosphate 5-kinase;myo-inositol-1,3,4,-tetrakisphosphate 5-kinase (2.7.1.140-RXN), EC 2.7.1.140
   D-myo-inositol (1,3,4,6)-tetrakisphosphate [cytoplasm] + ATP [cytoplasm] + 2.39617e-05 prot_KAI7839639.1 [0] -> D-myo-inositol 1,3,4,5,6-pentakisphosphate [cytoplasm] + H+ [cytoplasm] + ADP [cytoplasm]
   Genes: KAI7844711.1

3. inositol-1,3,4,5,6-pentakisphosphate 2-kinase;D-myo-inositol (1,3,4,5,6)-pentakisphosphate 2-kinase;Ins(1,3,4,5,6)P5 2-kinase (RXN-7163), EC 2.7.1.158
   D-myo-inositol 1,3,4,5,6-pentakisphosphate [cytoplasm] + ATP [cytoplasm] + 6.68569e-05 prot_KAI7837626.1 [0] -> phytate [cytoplasm] + H+ [cytoplasm] + ADP [cytoplasm]
   Genes: KAI7841620.1

Genes: KAI7844711.1, KAI7837952.1, KAI7841620.1